AGORA2 Dialister micraerophilus DSM 19965: Pyruvate metabolism
Organism: Dialister micraerophilus DSM 19965
10 reactions and 7 genes.

- Acetyl-CoA + Carboxybiotin-carboxyl-carrier protein → Holocarboxylase (biotin covalent bound to Lys residue of apoC) + Malonyl-CoA in the cytosol. Acetyl-CoA:carbon-dioxide ligase (ADP-forming) (EC 6.4.1.2), encoded by HMPREF9083_RS04610 and HMPREF9083_RS04610.
- Acetate + ATP ⇌ Acetyl phosphate + ADP in the cytosol. acetate kinase (EC 2.7.2.1), no gene assigned.
- Acetyl-CoA + phosphate ⇌ Acetyl phosphate + CoA in the cytosol. phosphotransacetylase (EC 2.3.1.8), no gene assigned.
- H2O + (R)-S-lactoylglutathionate(1-) → Reduced glutathione + H+ + D-lactate in the cytosol. Hydroxyacylglutathione Hydrolase (EC 3.1.2.6), encoded by HMPREF9083_RS00530.
- H2O + (S)-lactaldehyde + NAD+ → 2 H+ + L-lactate + NADH in the cytosol. Lactaldehyde Dehydrogenase (EC 1.2.1.22), encoded by HMPREF9083_RS02780.
- 2 Ferricytochrome c + L-lactate → 2 Ferrocytochrome C + 2 H+ + Pyruvate in the cytosol. L-Lactate dehydrogenase, irreversible, encoded by HMPREF9083_RS04120 or HMPREF9083_RS02250.
- Acetyl-CoA + CO2 + Reduced ferredoxin ⇌ CoA + Oxidized ferredoxin + H+ + Pyruvate in the cytosol. Pyruvate-flavodoxin oxidoreductase (EC 1.2.7.-) (EC 1.2.7.1), encoded by HMPREF9083_RS04650.
- L-lactate + Ubiquinone-8 → Pyruvate + Ubiquinol-8 in the cytosol. L-Lactate dehydrogenase (ubiquinone) (EC 1.1.2.3), encoded by HMPREF9083_RS04120 or HMPREF9083_RS02250.
- L-lactate + Menaquinone 8 → Menaquinol 8 + Pyruvate in the cytosol. L-Lactate dehydrogenase (menaquinone) (EC 1.1.2.3), encoded by HMPREF9083_RS02250 or HMPREF9083_RS04120.
- L-malate + NADP+ → CO2 + NADPH + Pyruvate in the cytosol. Malic Enzyme (NADP) (EC 1.1.1.40), encoded by HMPREF9083_RS01030.

Genes: HMPREF9083_RS04610, HMPREF9083_RS00530, HMPREF9083_RS02780, HMPREF9083_RS04120, HMPREF9083_RS02250, HMPREF9083_RS01030, HMPREF9083_RS04650